UDP-alpha-D-glucuronate biosynthesis in Tenacibaculum pelagium

Class: Nucleotide-sugar biosynthesis. Proteins placed by automatic annotation (unreviewed entries).

Sub-pathway: UDP-alpha-D-glucuronate from UDP-alpha-D-glucose
Step 1 of 1: UDP-glucose 6-dehydrogenase (EC 1.1.1.22). Genes: H3Z83_07060 (A0A839AQ51)
  UDP-alpha-D-glucose + 2 NAD(+) + H2O = UDP-alpha-D-glucuronate + 2 NADH + 3 H(+) [RHEA:23596]
